Organism: Pontixanthobacter aquaemixtae. Proteins placed by automatic annotation (unreviewed entries).

Sub-pathway: FMN from riboflavin (ATP route)
Step 1 of 1: riboflavin kinase (EC 2.7.1.26); FAD synthase (EC 2.7.7.2). Genes: GRI41_10810 (A0A844ZTW2)
  riboflavin + ATP = FMN + ADP + H(+) [RHEA:14357]
  FMN + ATP + H(+) = FAD + diphosphate [RHEA:17237]

Pathway: FMN biosynthesis (cofactor biosynthesis) in Pontixanthobacter aquaemixtae.
